# Protein modification > S-glutathionylation

Organism: Aquilegia oxysepala
Source: MapMan bin assignment (PLAZA 5.0)

Protein modification > S-glutathionylation > glutaredoxin (19):
Aqoxy2G03078, Aqoxy6G02427, Aqoxy5G00079, Aqoxy3G01677, Aqoxy3G01069, Aqoxy7G01187, Aqoxy2G03080, Aqoxy2G03076, Aqoxy2G03079, Aqoxy1G02298, Aqoxy3G02877, Aqoxy5G00684, Aqoxy5G00683, Aqoxy5G00681, Aqoxy5G00682, Aqoxy5G00688, Aqoxy5G03247, Aqoxy7G02536, Aqoxy4G00599

Identifier: 18.8
Parent bin: Protein modification
Child terms with annotated genes: Protein modification > S-glutathionylation > glutaredoxin (19)
